Sterol biosynthesis in Sorghum bicolor

Class: Steroid biosynthesis. Proteins placed by automatic annotation (unreviewed entries).

Member: 24-methylenesterol C-methyltransferase (EC 2.1.1.143). Genes: SORBI_3001G513600 (C5WZ03)
  24-methylidenelophenol + S-adenosyl-L-methionine = (Z)-24-ethylidenelophenol + S-adenosyl-L-homocysteine + H(+) [RHEA:21044]
Other members. Genes: SORBI_3001G046600 (C5WW51), SORBI_3009G244900 (C5YWF1), SORBI_3002G073700 (A0A1B6Q9V2), SORBI_3001G046500 (A0A1B6QHB0)
